N-acetylneuraminate degradation in Streptohalobacillus salinus

Class: Amino-sugar metabolism. Proteins placed by automatic annotation (unreviewed entries).

Sub-pathway: D-fructose 6-phosphate from N-acetylneuraminate
Step 5 of 5: glucosamine-6-phosphate deaminase (EC 3.5.99.6). Genes: nagB (DES38_103166, A0A2V3WI79)
  alpha-D-glucosamine 6-phosphate + H2O = beta-D-fructose 6-phosphate + NH4(+) [RHEA:12172]
